A KEGG organism pathway
Organism: Halomicronema hongdechloris (Prokaryotes > Bacteria > Cyanobacteriota > Halomicronema)
Derived from the reference map by orthology, which does not show that the pathway is active here.
Only part of this genome's gene assignments is listed here.

## Reaction sequence 1 (genes listed for only part of it)
Step 1: Sulfur-carrier protein => Adenylyl-[sulfur-carrier protein]. Reaction R07459.
Step 2: Adenylyl-[sulfur-carrier protein] => Thiocarboxy-[sulfur-carrier protein]. Reaction R07461.
Step 3: New starting compound: L-Tyrosine => Iminoglycine. Reaction R10246.
Step 4: 1-Deoxy-D-xylulose 5-phosphate + Iminoglycine + Thiocarboxy-[sulfur-carrier protein] => 2-[(2R,5Z)-2-Carboxy-4-methylthiazol-5(2H)-ylidene]ethyl phosphate. 1-Deoxy-D-xylulose 5-phosphate + Iminoglycine + Thiocarboxy-[sulfur-carrier protein] <=> 2-[(2R,5Z)-2-Carboxy-4-methylthiazol-5(2H)-ylidene]ethyl phosphate + Sulfur-carrier protein + 2 H2O (R10247, EC 2.8.1.10). Catalysed by thiazole synthase: thiO_thiG (XM38_049620).
Step 5: 2-[(2R,5Z)-2-Carboxy-4-methylthiazol-5(2H)-ylidene]ethyl phosphate => 2-(2-Carboxy-4-methylthiazol-5-yl)ethyl phosphate. Reaction R09977.
Step 6: New starting compound: Aminoimidazole ribotide => 4-Amino-2-methyl-5-(phosphooxymethyl)pyrimidine. Aminoimidazole ribotide + S-Adenosyl-L-methionine <=> 4-Amino-2-methyl-5-(phosphooxymethyl)pyrimidine + 5'-Deoxyadenosine + L-Methionine + Formate + CO (R03472, EC 4.1.99.17). Catalysed by phosphomethylpyrimidine synthase: thiC (XM38_050920).
Step 7: 4-Amino-2-methyl-5-(phosphooxymethyl)pyrimidine => 4-Amino-5-hydroxymethyl-2-methylpyrimidine diphosphate. ATP + 4-Amino-2-methyl-5-(phosphooxymethyl)pyrimidine <=> ADP + 4-Amino-5-hydroxymethyl-2-methylpyrimidine diphosphate (R04509, EC 2.7.4.7). Catalysed by hydroxymethylpyrimidine/phosphomethylpyrimidine kinase: thiD (XM38_009990).
Step 8: 4-Amino-5-hydroxymethyl-2-methylpyrimidine diphosphate + 2-(2-Carboxy-4-methylthiazol-5-yl)ethyl phosphate => Thiamin monophosphate. 4-Amino-5-hydroxymethyl-2-methylpyrimidine diphosphate + 2-(2-Carboxy-4-methylthiazol-5-yl)ethyl phosphate <=> Thiamin monophosphate + Diphosphate + CO2 (R10712, EC 2.5.1.3). Catalysed by thiamine-phosphate pyrophosphorylase: thiE (XM38_008670).
Step 9: Thiamin monophosphate => Thiamin diphosphate. ATP + Thiamin monophosphate <=> ADP + Thiamin diphosphate (R00617, EC 2.7.4.16). Catalysed by thiamine-monophosphate kinase: XM38_000690.

## Reaction sequence 2 (genes listed for only part of it)
Step 1: 5-(2-Hydroxyethyl)-4-methylthiazole => 4-Methyl-5-(2-phosphooxyethyl)thiazole. Reaction R04448.
Step 2: New starting compound: 4-Amino-5-hydroxymethyl-2-methylpyrimidine => 4-Amino-2-methyl-5-(phosphooxymethyl)pyrimidine. ATP + 4-Amino-5-hydroxymethyl-2-methylpyrimidine <=> ADP + 4-Amino-2-methyl-5-(phosphooxymethyl)pyrimidine (R03471, EC 2.7.1.49). Catalysed by hydroxymethylpyrimidine/phosphomethylpyrimidine kinase: thiD.
Step 3: 4-Amino-2-methyl-5-(phosphooxymethyl)pyrimidine => 4-Amino-5-hydroxymethyl-2-methylpyrimidine diphosphate. Reaction R04509 (thiD), as in step 7 of reaction sequence 1.
Step 4: 4-Amino-5-hydroxymethyl-2-methylpyrimidine diphosphate + 4-Methyl-5-(2-phosphooxyethyl)thiazole => Thiamin monophosphate. 4-Amino-5-hydroxymethyl-2-methylpyrimidine diphosphate + 4-Methyl-5-(2-phosphooxyethyl)thiazole <=> Diphosphate + Thiamin monophosphate (R03223, EC 2.5.1.3). Catalysed by thiamine-phosphate pyrophosphorylase: thiE.

## Further reactions
Thiamin monophosphate => Thiamine. Thiamin monophosphate + H2O <=> Thiamine + Orthophosphate (R02135, EC 3.1.3.100). Catalysed by ribosome biogenesis GTPase / thiamine phosphate phosphatase: rsgA (XM38_008800).
Thiamin diphosphate => Thiamin monophosphate. Thiamin diphosphate + H2O <=> Thiamin monophosphate + Orthophosphate (R00615, EC 3.6.1.-). Catalysed by ribosome biogenesis GTPase / thiamine phosphate phosphatase: rsgA.
Thiamin diphosphate => Thiamin triphosphate. Thiamin diphosphate + ADP <=> Thiamin triphosphate + AMP (R11319, EC 2.7.4.3). Catalysed by adenylate kinase: adk1 (XM38_052730).
Thiamine => 4-Amino-5-hydroxymethyl-2-methylpyrimidine + 5-(2-Hydroxyethyl)-4-methylthiazole. Thiamine + H2O <=> 4-Amino-5-hydroxymethyl-2-methylpyrimidine + 5-(2-Hydroxyethyl)-4-methylthiazole + H+ (R02133, EC 3.5.99.2). Catalysed by thiaminase (transcriptional activator TenA): tenA_2 (XM38_023390).
N-Formyl-4-amino-5-aminomethyl-2-methylpyrimidine => 4-Amino-5-aminomethyl-2-methylpyrimidine. N-Formyl-4-amino-5-aminomethyl-2-methylpyrimidine + H2O <=> 4-Amino-5-aminomethyl-2-methylpyrimidine + Formate (R11313, EC 3.5.1.-). Catalysed by formylaminopyrimidine deformylase / aminopyrimidine aminohydrolase: tenA_1 (XM38_020810).
4-Amino-5-aminomethyl-2-methylpyrimidine => 4-Amino-5-hydroxymethyl-2-methylpyrimidine. 4-Amino-5-aminomethyl-2-methylpyrimidine + H2O <=> 4-Amino-5-hydroxymethyl-2-methylpyrimidine + Ammonia (R09993, EC 3.5.99.2, 3.5.99.-). Catalysed by thiaminase (transcriptional activator TenA): tenA_2; formylaminopyrimidine deformylase / aminopyrimidine aminohydrolase: tenA_1.

Name of this pathway: Thiamine metabolism - Halomicronema hongdechloris
KEGG pathway hhg00730
Class: Metabolism > Metabolism of cofactors and vitamins
